L-kynurenine degradation in Amanita thiersii Skay4041

Class: Amino-acid degradation. Proteins placed by automatic annotation (unreviewed entries).

Sub-pathway: L-alanine and anthranilate from L-kynurenine
Step 1 of 1: kynureninase (EC 3.7.1.3). Genes: BNA5 (AMATHDRAFT_144490, A0A2A9NI46)
  3-hydroxy-L-kynurenine + H2O = 3-hydroxyanthranilate + L-alanine + H(+) [RHEA:25143]
  L-kynurenine + H2O = anthranilate + L-alanine + H(+) [RHEA:16813]
